Organism: Marinobacter subterrani. Proteins placed by automatic annotation (unreviewed entries).

Sub-pathway: isopentenyl diphosphate from 1-deoxy-D-xylulose 5-phosphate
Step 1 of 6: 1-deoxy-D-xylulose-5-phosphate reductoisomerase (EC 1.1.1.267). Genes: dxr (Msub_11578, A0A0J7M2X2)
  2-C-methyl-D-erythritol 4-phosphate + NADP(+) = 1-deoxy-D-xylulose 5-phosphate + NADPH + H(+) [RHEA:13717]
Step 2 of 6: 2-C-methyl-D-erythritol 4-phosphate cytidylyltransferase (EC 2.7.7.60). Genes: ispD (Msub_10111, A0A0J7J5V8)
  2-C-methyl-D-erythritol 4-phosphate + CTP + H(+) = 4-CDP-2-C-methyl-D-erythritol + diphosphate [RHEA:13429]
Step 3 of 6: 4-(cytidine 5'-diphospho)-2-C-methyl-D-erythritol kinase (EC 2.7.1.148). Genes: ispE (Msub_11449, A0A0J7M2L0)
  4-CDP-2-C-methyl-D-erythritol + ATP = 4-CDP-2-C-methyl-D-erythritol 2-phosphate + ADP + H(+) [RHEA:18437]
Step 4 of 6: 2-C-methyl-D-erythritol 2,4-cyclodiphosphate synthase (EC 4.6.1.12). Genes: ispF (Msub_10112, A0A0J7J7J9)
  4-CDP-2-C-methyl-D-erythritol 2-phosphate = 2-C-methyl-D-erythritol 2,4-cyclic diphosphate + CMP [RHEA:23864]
Step 5 of 6: (E)-4-hydroxy-3-methylbut-2-enyl-diphosphate synthase (flavodoxin) (EC 1.17.7.3). Genes: ispG (Msub_10384, A0A0J7J8C4)
  (2E)-4-hydroxy-3-methylbut-2-enyl diphosphate + oxidized [flavodoxin] + H2O + 2 H(+) = 2-C-methyl-D-erythritol 2,4-cyclic diphosphate + reduced [flavodoxin] [RHEA:43604]
Step 6 of 6: 4-hydroxy-3-methylbut-2-enyl diphosphate reductase (EC 1.17.7.4). Genes: ispH (Msub_20846, A0A0J7J4X7)
  isopentenyl diphosphate + 2 oxidized [2Fe-2S]-[ferredoxin] + H2O = (2E)-4-hydroxy-3-methylbut-2-enyl diphosphate + 2 reduced [2Fe-2S]-[ferredoxin] + 2 H(+) [RHEA:24488]
  dimethylallyl diphosphate + 2 oxidized [2Fe-2S]-[ferredoxin] + H2O = (2E)-4-hydroxy-3-methylbut-2-enyl diphosphate + 2 reduced [2Fe-2S]-[ferredoxin] + 2 H(+) [RHEA:24825]

Pathway: isopentenyl diphosphate biosynthesis via DXP pathway (isoprenoid biosynthesis) in Marinobacter subterrani.
